# ORUFI05G17320 targets

Organism: Oryza rufipogon
Source: PlantRegMap
Method: promoter scan with the factor's binding motif, no further support

Genes with the motif in their promoter (252):
EPlORUG00000000414, EPlORUG00000001761, EPlORUG00000002286, EPlORUG00000002316, EPlORUG00000002945, EPlORUG00000002988, ORUFI01G00840, ORUFI01G01420, ORUFI01G02190, ORUFI01G04310, ORUFI01G04990, ORUFI01G05890, ORUFI01G07480, ORUFI01G09210, ORUFI01G11630, ORUFI01G12450, ORUFI01G14950, ORUFI01G15730, ORUFI01G15940, ORUFI01G17380, ORUFI01G20160, ORUFI01G20170, ORUFI01G23580, ORUFI01G28320, ORUFI01G29630,
ORUFI01G30690, ORUFI01G31860, ORUFI01G31900, ORUFI01G33170, ORUFI01G33230, ORUFI01G35730, ORUFI01G36030, ORUFI01G36040, ORUFI01G36450, ORUFI01G37730, ORUFI01G38820, ORUFI01G39190, ORUFI01G39340, ORUFI01G39350, ORUFI01G39840, ORUFI01G41780, ORUFI01G41880, ORUFI01G42380, ORUFI01G43190, ORUFI01G44770, ORUFI01G44780, ORUFI01G46450, ORUFI02G00120, ORUFI02G00890, ORUFI02G03900,
ORUFI02G04610, ORUFI02G06970, ORUFI02G07090, ORUFI02G08160, ORUFI02G08870, ORUFI02G10050, ORUFI02G10730, ORUFI02G11050, ORUFI02G12720, ORUFI02G19730, ORUFI02G20250, ORUFI02G20340, ORUFI02G20850, ORUFI02G21540, ORUFI02G28460, ORUFI02G28740, ORUFI02G29010, ORUFI02G29780, ORUFI02G33160, ORUFI02G33500, ORUFI02G33580, ORUFI02G33880, ORUFI02G35200, ORUFI02G35800, ORUFI02G36380,
ORUFI02G36700, ORUFI02G37100, ORUFI02G39300, ORUFI03G02170, ORUFI03G03620, ORUFI03G04310, ORUFI03G04650, ORUFI03G08530, ORUFI03G08670, ORUFI03G08950, ORUFI03G10780, ORUFI03G13340, ORUFI03G13610, ORUFI03G13750, ORUFI03G14980, ORUFI03G15120, ORUFI03G15960, ORUFI03G17160, ORUFI03G20110, ORUFI03G22310, ORUFI03G31830, ORUFI03G39050, ORUFI03G39210, ORUFI03G40530, ORUFI03G40540,
ORUFI03G40900, ORUFI03G41630, ORUFI03G42820, ORUFI03G42930, ORUFI03G42940, ORUFI04G09540, ORUFI04G10770, ORUFI04G11190, ORUFI04G11620, ORUFI04G12060, ORUFI04G12420, ORUFI04G12720, ORUFI04G12730, ORUFI04G13970, ORUFI04G17210, ORUFI04G19590, ORUFI04G20080, ORUFI04G22970, ORUFI04G23710, ORUFI04G24830, ORUFI04G25060, ORUFI04G25280, ORUFI04G26870, ORUFI04G28290, ORUFI04G29190,
ORUFI05G00050, ORUFI05G01150, ORUFI05G01480, ORUFI05G01580, ORUFI05G03080, ORUFI05G06030, ORUFI05G06750, ORUFI05G09170, ORUFI05G12330, ORUFI05G15220, ORUFI05G15420, ORUFI05G18330, ORUFI05G19600, ORUFI05G20200, ORUFI05G20850, ORUFI05G21790, ORUFI05G22550, ORUFI05G23260, ORUFI05G24130, ORUFI05G24650, ORUFI05G28720, ORUFI05G28800, ORUFI05G28960, ORUFI06G03700, ORUFI06G05240,
ORUFI06G05620, ORUFI06G05920, ORUFI06G07490, ORUFI06G07510, ORUFI06G07700, ORUFI06G08520, ORUFI06G08720, ORUFI06G08930, ORUFI06G10790, ORUFI06G14140, ORUFI06G15630, ORUFI06G18080, ORUFI06G19250, ORUFI06G19850, ORUFI06G22910, ORUFI06G26990, ORUFI06G28140, ORUFI06G30080, ORUFI07G03420, ORUFI07G03860, ORUFI07G04830, ORUFI07G06770, ORUFI07G11320, ORUFI07G14600, ORUFI07G16330,
ORUFI07G19010, ORUFI07G19920, ORUFI07G21330, ORUFI07G21790, ORUFI07G25770, ORUFI07G27010, ORUFI08G01120, ORUFI08G02170, ORUFI08G03810, ORUFI08G09230, ORUFI08G09580, ORUFI08G11270, ORUFI08G11280, ORUFI08G13140, ORUFI08G13150, ORUFI08G13370, ORUFI08G14590, ORUFI08G16130, ORUFI08G16680, ORUFI08G18960, ORUFI08G19720, ORUFI08G19980, ORUFI08G20970, ORUFI08G21780, ORUFI08G25090,
ORUFI08G26030, ORUFI09G01440, ORUFI09G01610, ORUFI09G02730, ORUFI09G02860, ORUFI09G02880, ORUFI09G02910, ORUFI09G03140, ORUFI09G05550, ORUFI09G08910, ORUFI09G12570, ORUFI09G13000, ORUFI09G13710, ORUFI09G14500, ORUFI09G14860, ORUFI09G16320, ORUFI09G20580, ORUFI10G02550, ORUFI10G02910, ORUFI10G07470, ORUFI10G08400, ORUFI10G08410, ORUFI10G09190, ORUFI10G14490, ORUFI10G15550,
ORUFI10G17680, ORUFI10G19250, ORUFI11G01760, ORUFI11G01770, ORUFI11G03070, ORUFI11G04330, ORUFI11G06550, ORUFI11G08350, ORUFI11G15170, ORUFI11G19550, ORUFI11G19970, ORUFI11G20710, ORUFI11G22650, ORUFI11G23060, ORUFI11G23160, ORUFI11G23570, ORUFI11G23580, ORUFI12G01840, ORUFI12G01860, ORUFI12G02240, ORUFI12G08470, ORUFI12G09520, ORUFI12G10910, ORUFI12G13440, ORUFI12G15740,
ORUFI12G22350, ORUFI12G22360
